Molybdopterin biosynthesis in Algoriphagus antarcticus

Class: Cofactor biosynthesis. Proteins placed by automatic annotation (unreviewed entries).

Member: molybdopterin adenylyltransferase (EC 2.7.7.75). Genes: C8N25_11228 (A0A3E0DUX8)
  molybdopterin + ATP + H(+) = adenylyl-molybdopterin + diphosphate [RHEA:31331]
Member: molybdopterin molybdotransferase (EC 2.10.1.1). Genes: C8N25_11221 (A0A3E0DS04)
  adenylyl-molybdopterin + molybdate = Mo-molybdopterin + AMP + H(+) [RHEA:35047]
Member: GTP 3',8-cyclase (EC 4.1.99.22). Genes: C8N25_11229 (A0A3E0DTY3)
  GTP + AH2 + S-adenosyl-L-methionine = (8S)-3',8-cyclo-7,8-dihydroguanosine 5'-triphosphate + 5'-deoxyadenosine + L-methionine + A + H(+) [RHEA:49576]
